CDP-diacylglycerol biosynthesis in Devosia marina

Class: Phospholipid metabolism. Proteins placed by automatic annotation (unreviewed entries).

Sub-pathway: CDP-diacylglycerol from sn-glycerol 3-phosphate
Step 3 of 3: phosphatidate cytidylyltransferase (EC 2.7.7.41). Genes: GO014_03505 (A0A7X3FNZ0)
  a 1,2-diacyl-sn-glycero-3-phosphate + CTP + H(+) = a CDP-1,2-diacyl-sn-glycerol + diphosphate [RHEA:16229]
